Organism: Oryza sativa japonica
Source: OryzaCyc PMN 17 (computationally predicted pathway/genome database)

Reactions in order:
1. (2E,6E)-farnesyl pyrophosphate + H2O => (3S,6E)-nerolidol + pyrophosphate (EC 4.2.3.48)
   no enzyme is linked to this step in the database
2. (3S,6E)-nerolidol + Red-NADPH-Hemoprotein-Reductases + dioxygen => (3E)-4,8-dimethylnona-1,3,7-triene + but-3-en-2-one + Ox-NADPH-Hemoprotein-Reductases + H2O (EC 1.14.14.59)
   enzyme: dimethylnonatriene synthase, encoded by Os09g0441700, Os09g0264051, Os08g0456200, Os09g0264400
3. (2E,6E)-farnesyl pyrophosphate + H2O => (3R,6E)-nerolidol + pyrophosphate (EC 4.2.3.49)
   no enzyme is linked to this step in the database
4. H+ + (3R,6E)-nerolidol + NADPH + dioxygen => (3E)-4,8-dimethylnona-1,3,7-triene + but-3-en-2-one + NADP+ + 2 H2O (EC 1.14.13)
   no enzyme is linked to this step in the database

Genes (4): Os09g0441700, Os09g0264051, Os08g0456200, Os09g0264400

The pathway described above is: (3E)-4,8-dimethylnona-1,3,7-triene biosynthesis I

Identifier: PWY-5434
Pathway class: (3E)-4,8-dimethylnona-1,3,7-triene biosynthesis
Linked pathways: (2E,6E)-farnesyl pyrophosphate -> trans, trans-farnesyl pyrophosphate biosynthesis
References: PMID 12481088, 21088219, 14756770

Summary:
Supporting evidence for this pathway in Oryza sativa Japonica Group: Enzyme(s) that catalyzes one or more of the key reactions in this pathway were predicted in Oryza sativa Japonica Group. Summary from MetaCyc: General Background The two acyclic homoterpenes (3E)-4,8-dimethylnona-1,3,7-triene (DMNT) and (3E,7E)-4,8,12-trimethyltrideca-1,3,7,11-tetraene (TMTT) are widespread constituents of flower fragrances. These homoterpenes are released from the foliage of many plant species following herbivore damage. These compounds are part of the arsenal used in plant tritrophic 'indirect defense', which uses the volatile compounds to attract predators of the herbivores and help them locate their prey so that they do less damage to the host plants [PMID 10517823, 16723271]. It has been suggested that DMNT might be stored as a β-glucoside of its sesquiterpenoid precursor (3S,6E)-nerolidol and is cleaved by a β-glucosidase contained in the regurgitant of the feeding insect. DMNT would then be generated by an oxidative degradation as exemplified in this pathway. Synthesis of sesquiterpenes occurs in the cytosol, however, several studies have shown that the isoprene units of DMNT originate both from the cytosolic mevalonate pathway I (eukaryotes and bacteria) and the plastidic methylerythritol phosphate pathway I [PMID 15796607, 16580034]. About This Pathway The FPP isoprenoid precursor to this pathway is first acted on by a terpene synthase to form nerolidol. Two different enantiomers may be formed. Different plant species have been observed to contain one or both of these enantiomers (see refs in ) and plant enzymes that produce both the R-enantiomer [PMID 12481088] and the S-enantiomer [PMID 10805454, 10482672] have been experimentally identified. The next step in the pathway is an oxidative degradation. This was long hypothesized to occur through the activity of a cytochrome p450 monooxygenase, but experimental proof was lacking until an Arabidopsis p450 enzyme, CYP82G1, was discovered that can catalyze the formation of DMNT from (3S,6E)-nerolidol when expressed in yeast [PMID 21088219]. CYP82G1 is unlikely to perform this function in planta because Arabidopsis thaliana does not appear to have a nerolidol synthase. However, several potential orthologs of this enzyme in DMNT-producing species may be good candidates to test for DMNT synthase activty. For example, poplar produces DMNT [PMID 14756770] and has a member of the CYP82 family of enzymes, CYP82L2 with 53% amino acid identity to CYP82G1[PMID 21088219]. Although CYP82G1 acted on the (3S,6E)-nerolidol and a number of other plant species, such as Phaseolus lunatus (lima bean), exclusively act on the S-enantiomer, a broad survey of plants revealed that there are examples of species where both enantiomers can be used. And a direct test revealed that the R-enantiomer can be taken up and used by maize to produce DMNT [PMID 12481088]. Although there is now firm evidence that a cytochrome p450 enzyme can catalyze the formation of DMNT the exact mechanism of enzyme action is still being investigated. For instance, it is possible that CYP82G1 may promote the direct transformation of (3S,6E)-nerolidol to DMNT with the concomittant release of but-3-en-2-one as depicted in this pathway diagram. However, this reaction is labeled a "hypothetical" because this has not been experimentally verified. Interestingly, the formation of but-3-en-2-one has not been detected in reactions using an analogous compound TMTT when CYP82G1 is expressed in yeast (see TMTT biosynthesis)[PMID 21088219]. The authors state that but-3-en-2-one may not be detected because of its high chemical reactivity. However, it is also possible that a two-step conversion may occur that includes the formation of intermediate C-13 compound (E)-geranylacetone. This compound has been detected to exist in numerous plant species such as apple and Eucalyptus falcata [PMID 20860027, 20658674]. Several researchers have examined this (3S,6E)-nerolidol to DMNT chemical conversion in different plants ( and see refs in [PMID 21088219]), but further work will be required to clarify the exact manner in which the final step of this pathway is executed. Interestingly, a second pathway for the production of (3E)-4,8-dimethylnona-1,3,7-triene has been discovered in the roots of Arabidopsis thaliana - see (3E)-4,8-dimethylnona-1,3,7-triene biosynthesis II.
